Pathway: N-Glycan biosynthesis - Loxodonta africana (African savanna elephant)
KEGG pathway lav00510
Organism: Loxodonta africana (African savanna elephant) (Eukaryotes > Animals > Mammals > Proboscidea)
Genes are placed on KEGG's reference pathway by orthology. The organism may not use every step.
Class: Metabolism > Glycan biosynthesis and metabolism

[N-glycan biosynthesis, complex type (module M00075, complete in this genome)]
1. (GlcNAc)3 (Man)5 (Asn)1 => (GlcNAc)3 (Man)3 (Asn)1. G00013 + 2 H2O <=> G00014 + 2 alpha-D-Mannose (R05984, EC 3.2.1.114). Catalysed by alpha-mannosidase II: MAN2A1 (100669338), MAN2A2 (100671385).
2. (GlcNAc)3 (Man)3 (Asn)1 => (GlcNAc)4 (Man)3 (Asn)1. UDP-N-acetyl-D-glucosamine + G00014 <=> UDP + G00015 (R05985, EC 2.4.1.143). Catalysed by alpha-1,6-mannosyl-glycoprotein beta-1,2-N-acetylglucosaminyltransferase: MGAT2 (100670034).
3. (GlcNAc)4 (Man)3 (Asn)1 => (GlcNAc)5 (Man)3 (Asn)1. UDP-N-acetyl-D-glucosamine + G00015 <=> UDP + G00019 (R05986, EC 2.4.1.144). Catalysed by beta-1,4-mannosyl-glycoprotein beta-1,4-N-acetylglucosaminyltransferase: MGAT3 (100660621).
4. From the product of step 2: (GlcNAc)4 (Man)3 (Asn)1 => (GlcNAc)5 (Man)3 (Asn)1. UDP-N-acetyl-D-glucosamine + G00015 <=> UDP + G00020 (R05987, EC 2.4.1.145). Catalysed by alpha-1,3-mannosylglycoprotein beta-1,4-N-acetylglucosaminyltransferase A/B: MGAT4A (100654425), 100675337, MGAT4B (100675622), MGAT4D (104845954).
5. (GlcNAc)5 (Man)3 (Asn)1 => (GlcNAc)6 (Man)3 (Asn)1. UDP-N-acetyl-D-glucosamine + G00020 <=> UDP + G00021 (R05991, EC 2.4.1.155). Catalysed by alpha-1,3(6)-mannosylglycoprotein beta-1,6-N-acetyl-glucosaminyltransferase: MGAT5 (100664057); mannosyl alpha-1,6-glycoprotein beta-1,6-N-acetyl-glucosaminyltransferase, isozyme B: MGAT5B (100672358).
6. (GlcNAc)6 (Man)3 (Asn)1 => (GlcNAc)7 (Man)3 (Asn)1. UDP-N-acetyl-D-glucosamine + G00021 <=> UDP + G00022 (R05992, EC 2.4.1.201). Catalysed by alpha-1,3-mannosylglycoprotein beta-1,4-N-acetylglucosaminyltransferase C: MGAT4C (100654846), 104845928.
7. From the product of step 2: (GlcNAc)4 (Man)3 (Asn)1 => Core fucose. GDP-L-fucose + G00015 <=> GDP + Core fucose (R05988, EC 2.4.1.68). Catalysed by glycoprotein 6-alpha-L-fucosyltransferase: FUT8 (100657054).
8. Core fucose => (Gal)2 (GlcNAc)4 (LFuc)1 (Man)3 (Asn)1. 2 UDP-D-galactose + Core fucose <=> 2 UDP + G00017 (R05989, EC 2.4.1.38). Catalysed by beta-1,4-galactosyltransferase 1: B4GALT1 (100659897); beta-1,4-galactosyltransferase 2: B4GALT2 (100657659); beta-1,4-galactosyltransferase 3: 100666904, B4GALT3 (100671768).
9. (Gal)2 (GlcNAc)4 (LFuc)1 (Man)3 (Asn)1 => DS 3. 2 CMP-N-acetylneuraminate + G00017 <=> 2 CMP + DS 3 (R05990, EC 2.4.3.1). Catalysed by beta-galactoside alpha-2,6-sialyltransferase (sialyltransferase 1): ST6GAL1 (100664378).

[N-glycan precursor trimming (module M00073, complete in this genome)]
1. (Glc)3 (GlcNAc)2 (Man)9 (Asn)1 => (Glc)2 (GlcNAc)2 (Man)9 (Asn)1. H2O + G00009 <=> beta-D-Glucose + G00171 (R05979, EC 3.2.1.106). Catalysed by mannosyl-oligosaccharide glucosidase: MOGS (100657938).
2. (Glc)2 (GlcNAc)2 (Man)9 (Asn)1 => (Glc)1 (GlcNAc)2 (Man)9 (Asn)1. H2O + G00171 <=> D-Glucose + G00010 (R05980, EC 3.2.1.207). Catalysed by mannosyl-oligosaccharide alpha-1,3-glucosidase: GANAB (100676929).
3. (Glc)1 (GlcNAc)2 (Man)9 (Asn)1 => (GlcNAc)2 (Man)9 (Asn)1. H2O + G00010 <=> D-Glucose + G00011 (R05981, EC 3.2.1.207). Catalysed by mannosyl-oligosaccharide alpha-1,3-glucosidase: GANAB.
4. (GlcNAc)2 (Man)9 (Asn)1 => (GlcNAc)2 (Man)8 (Asn)1. H2O + G00011 <=> D-Mannose + G10694 (R06722, EC 3.2.1.209). Catalysed by endoplasmic reticulum Man9GlcNAc2 1,2-alpha-mannosidase: MAN1B1 (100664627), 100670902.
5. (GlcNAc)2 (Man)8 (Asn)1 => (GlcNAc)2 (Man)5 (Asn)1. G10694 + 3 H2O <=> G00012 + 3 D-Mannose (R12479, EC 3.2.1.113). Catalysed by mannosyl-oligosaccharide alpha-1,2-mannosidase: MAN1A2 (100657059), MAN1A1 (100658532), MAN1C1 (100671581).

[N-glycan precursor biosynthesis (module M00055, partly present)]
1. Dolichyl phosphate => N-Acetyl-D-glucosaminyldiphosphodolichol. UDP-N-acetyl-alpha-D-glucosamine + Dolichyl phosphate <=> UMP + N-Acetyl-D-glucosaminyldiphosphodolichol (R05969, EC 2.7.8.15). Catalysed by UDP-N-acetylglucosamine--dolichyl-phosphate N-acetylglucosaminephosphotransferase: DPAGT1 (100657283).
2. N-Acetyl-D-glucosaminyldiphosphodolichol => N,N'-Chitobiosyldiphosphodolichol. UDP-N-acetyl-D-glucosamine + N-Acetyl-D-glucosaminyldiphosphodolichol <=> UDP + N,N'-Chitobiosyldiphosphodolichol (R05970, EC 2.4.1.141). Catalysed by beta-1,4-N-acetylglucosaminyltransferase: ALG13 (100668269); beta-1,4-N-acetylglucosaminyltransferase: ALG14 (100660224), 111752896.
3. N,N'-Chitobiosyldiphosphodolichol => (GlcNAc)2 (Man)1 (PP-Dol)1. GDP-D-mannose + N,N'-Chitobiosyldiphosphodolichol <=> GDP + G00003 (R05972, EC 2.4.1.142). Catalysed by beta-1,4-mannosyltransferase: ALG1 (100667810).
4. (GlcNAc)2 (Man)1 (PP-Dol)1 => (GlcNAc)2 (Man)2 (PP-Dol)1. GDP-D-mannose + G00003 <=> GDP + G00004 (R05973, EC 2.4.1.132). Catalysed by alpha-1,3/alpha-1,6-mannosyltransferase: ALG2 (100655996).
5. (GlcNAc)2 (Man)2 (PP-Dol)1 => (GlcNAc)2 (Man)3 (PP-Dol)1. GDP-D-mannose + G00004 <=> GDP + G00005 (R06238, EC 2.4.1.257). Catalysed by alpha-1,3/alpha-1,6-mannosyltransferase: ALG2.
6. (GlcNAc)2 (Man)3 (PP-Dol)1 => (GlcNAc)2 (Man)4 (PP-Dol)1. G00005 + GDP-D-mannose <=> G10526 + GDP (R06127, EC 2.4.1.131). Catalysed by alpha-1,2-mannosyltransferase: ALG11 (100672340).
7. (GlcNAc)2 (Man)4 (PP-Dol)1 => (GlcNAc)2 (Man)5 (PP-Dol)1. G10526 + GDP-D-mannose <=> G00006 + GDP (R06128, EC 2.4.1.131). Catalysed by alpha-1,2-mannosyltransferase: ALG11.
8. (GlcNAc)2 (Man)5 (PP-Dol)1 => (GlcNAc)2 (Man)6 (PP-Dol)1. Dolichyl phosphate D-mannose + G00006 <=> Dolichyl phosphate + G10595 (R06258, EC 2.4.1.258). Catalysed by alpha-1,3-mannosyltransferase: ALG3 (100674341).
9. (GlcNAc)2 (Man)6 (PP-Dol)1 => (GlcNAc)2 (Man)7 (PP-Dol)1. Dolichyl phosphate D-mannose + G10595 <=> Dolichyl phosphate + G10596 (R06259, EC 2.4.1.259). Catalysed by alpha-1,2-mannosyltransferase: ALG9 (100663818).
10. (GlcNAc)2 (Man)7 (PP-Dol)1 => (GlcNAc)2 (Man)8 (PP-Dol)1. Dolichyl phosphate D-mannose + G10596 <=> Dolichyl phosphate + G10597 (R06260, EC 2.4.1.260). Catalysed by alpha-1,6-mannosyltransferase: ALG12 (100661791).
11. (GlcNAc)2 (Man)8 (PP-Dol)1 => (GlcNAc)2 (Man)9 (PP-Dol)1. Dolichyl phosphate D-mannose + G10597 <=> Dolichyl phosphate + G00007 (R06261, EC 2.4.1.261). Catalysed by alpha-1,2-mannosyltransferase: ALG9.
12. From the substrate of step 1: Dolichyl phosphate => Dolichyl beta-D-glucosyl phosphate. UDP-glucose + Dolichyl phosphate <=> UDP + Dolichyl beta-D-glucosyl phosphate (R01005, EC 2.4.1.117). Catalysed by dolichyl-phosphate beta-glucosyltransferase: ALG5 (100676231).
13. Dolichyl beta-D-glucosyl phosphate + (GlcNAc)2 (Man)9 (PP-Dol)1 => (Glc)1 (GlcNAc)2 (Man)9 (PP-Dol)1. Dolichyl D-glucosyl phosphate + G00007 <=> Dolichyl phosphate + G10598 (R06262, EC 2.4.1.267). Catalysed by alpha-1,3-glucosyltransferase: ALG6 (100667963).
14. (Glc)1 (GlcNAc)2 (Man)9 (PP-Dol)1 => (Glc)2 (GlcNAc)2 (Man)9 (PP-Dol)1. Dolichyl D-glucosyl phosphate + G10598 <=> Dolichyl phosphate + G10599 (R06263, EC 2.4.1.265). Catalysed by alpha-1,3-glucosyltransferase: ALG8 (100664865).
15. (Glc)2 (GlcNAc)2 (Man)9 (PP-Dol)1 => (Glc)3 (GlcNAc)2 (Man)9 (PP-Dol)1. Reaction R06264. No gene is listed for this step.

[Further reactions]
  (Glc)3 (GlcNAc)2 (Man)9 (PP-Dol)1 + Protein asparagine => Dolichyl diphosphate + (Glc)3 (GlcNAc)2 (Man)9 (Asn)1. Protein asparagine + G00008 <=> Dolichyl diphosphate + G00009 (R05976, EC 2.4.99.18). Catalysed by dolichyl-diphosphooligosaccharide---protein glycosyltransferase subunit 4: OST4 (100653938), 100655750; dolichyl-diphosphooligosaccharide---protein glycosyltransferase: STT3A (100658795), STT3B (100667133); dolichyl-diphosphooligosaccharide---protein glycosyltransferase subunit 1 (ribophorin I): RPN1 (100673763); dolichyl-diphosphooligosaccharide---protein glycosyltransferase subunit 2 (ribophorin II): RPN2 (100674620); dolichyl-diphosphooligosaccharide---protein glycosyltransferase subunit DAD1/OST2: DAD1 (100668954); dolichyl-diphosphooligosaccharide---protein glycosyltransferase subunit DDOST/WBP1: DDOST (100669768); dolichyl-diphosphooligosaccharide---protein glycosyltransferase subunit MAGT1/TUSC3: TUSC3 (100655650), MAGT1 (100657254); oligosaccharyltransferase complex subunit OSTC: OSTC (100659912); transmembrane protein 258: TMEM258 (100653784); dolichyl-diphosphooligosaccharide--protein glycosyltransferase subunit KCP2: KRTCAP2 (100666477).
  Dolichol => Dolichyl phosphate. CTP + Dolichol <=> CDP + Dolichyl phosphate (R01018, EC 2.7.1.108). Catalysed by dolichol kinase: DOLK (100662271).
  GDP-mannose + Dolichyl phosphate => Dolichyl phosphate D-mannose. GDP-mannose + Dolichyl phosphate <=> GDP + Dolichyl phosphate D-mannose (R01009, EC 2.4.1.83). Catalysed by dolichol-phosphate mannosyltransferase: DPM1 (100671791); dolichol phosphate-mannose biosynthesis regulatory protein: DPM2 (100654112); dolichol-phosphate mannosyltransferase subunit 3: DPM3 (100657264).
  (GlcNAc)2 (Man)5 (Asn)1 => (GlcNAc)3 (Man)5 (Asn)1. UDP-N-acetyl-D-glucosamine + G00012 <=> UDP + G00013 (R05983, EC 2.4.1.101). Catalysed by alpha-1,3-mannosyl-glycoprotein beta-1,2-N-acetylglucosaminyltransferase: MGAT1 (100676752).
  Dolichyl diphosphate => Dolichyl phosphate. Dolichyl diphosphate + H2O <=> Dolichyl phosphate + Orthophosphate (R01004, EC 3.6.1.43). Catalysed by dolichyldiphosphatase: DOLPP1 (100658098).
  Polyprenol => Dolichol. Dolichol + NADP+ <=> Polyprenol + NADPH + H+ (R12299, EC 1.3.1.94). Catalysed by 3-oxo-5-alpha-steroid 4-dehydrogenase 3 / polyprenol reductase: SRD5A3 (100671020).
  Polyprenol => ditrans,polycis-Polyprenal. Polyprenol + NAD+ <=> ditrans,polycis-Polyprenal + NADH + H+ (R13402, EC 1.1.1.441). Catalysed by polyprenol dehydrogenase [NAD(P)H]: DHRSX (100655889).
  ditrans,polycis-Polyprenal => Dolichal. Dolichal + NADP+ <=> ditrans,polycis-Polyprenal + NADPH + H+ (R13444, EC 1.3.1.94). Catalysed by 3-oxo-5-alpha-steroid 4-dehydrogenase 3 / polyprenol reductase: SRD5A3.
  Dolichal => Dolichol. Dolichol + NADP+ <=> Dolichal + NADPH + H+ (R13403, EC 1.1.1.441). Catalysed by polyprenol dehydrogenase [NAD(P)H]: DHRSX.

[Interactions and regulation (reference wiring, genes placed by orthology)]
  MAN1B1/100670902 [MAN1B] is linked to MAN1A2/MAN1A1/MAN1C1 (relation type not given).
  MAN1A2/MAN1A1/MAN1C1 is linked to MGAT1 (relation type not given).

[Other genes on the map]
  ST6GAL2 (100660981): beta-galactoside alpha-2,6-sialyltransferase 2 [K00779; EC 2.4.3.1]

[Modules complete in this genome]
  N-glycosylation by oligosaccharyltransferase (M00072)
  N-glycan precursor trimming (M00073)
  N-glycan biosynthesis, complex type (M00075)
